Pathway: Carbon fixation in photosynthetic organisms - Campylobacter volucris
KEGG pathway cvo00710
Organism: Campylobacter volucris (Prokaryotes > Bacteria > Campylobacterota > Campylobacter)
Projected from a reference pathway through KEGG orthologs, so not all of it need apply to this organism.
Class: Metabolism > Energy metabolism

## Reductive pentose phosphate cycle (Calvin cycle) (module M00165, partly present)
Step 1: CO2 + D-Ribulose 1,5-bisphosphate => 3-Phospho-D-glycerate. Reaction R00024. No gene is listed for this step.
Step 2: 3-Phospho-D-glycerate => 3-Phospho-D-glyceroyl phosphate. ATP + 3-Phospho-D-glycerate <=> ADP + 3-Phospho-D-glyceroyl phosphate (R01512, EC 2.7.2.3). Catalysed by phosphoglycerate kinase: pgk (CVOL_0406).
Step 3: 3-Phospho-D-glyceroyl phosphate => D-Glyceraldehyde 3-phosphate. D-Glyceraldehyde 3-phosphate + Orthophosphate + NAD+ <=> 3-Phospho-D-glyceroyl phosphate + NADH + H+ (R01061, EC 1.2.1.12). Catalysed by glyceraldehyde 3-phosphate dehydrogenase (phosphorylating): gapA (CVOL_0407).
Step 4: D-Glyceraldehyde 3-phosphate <=> Glycerone phosphate (R01015, EC 5.3.1.1). Catalysed by triosephosphate isomerase (TIM): tpiA (CVOL_0405).
Step 5: D-Glyceraldehyde 3-phosphate + Glycerone phosphate => D-Fructose 1,6-bisphosphate. D-Fructose 1,6-bisphosphate <=> Glycerone phosphate + D-Glyceraldehyde 3-phosphate (R01068, EC 4.1.2.13). Catalysed by fructose-bisphosphate aldolase, class II: fbaA (CVOL_0887).
Step 6: D-Fructose 1,6-bisphosphate => D-Fructose 6-phosphate. D-Fructose 1,6-bisphosphate + H2O <=> D-Fructose 6-phosphate + Orthophosphate (R00762, EC 3.1.3.11). Catalysed by fructose-1,6-bisphosphatase I: fbp (CVOL_0713).
Step 7: D-Fructose 6-phosphate + D-Glyceraldehyde 3-phosphate <=> D-Erythrose 4-phosphate + D-Xylulose 5-phosphate (R01067, EC 2.2.1.1). Catalysed by transketolase: tkt (CVOL_0113).
Step 8: D-Erythrose 4-phosphate + Glycerone phosphate => Sedoheptulose 1,7-bisphosphate. Sedoheptulose 1,7-bisphosphate <=> Glycerone phosphate + D-Erythrose 4-phosphate (R01829, EC 4.1.2.13). Catalysed by fructose-bisphosphate aldolase, class II: fbaA.
Step 9: From the product of step 7: D-Erythrose 4-phosphate + D-Fructose 6-phosphate => Sedoheptulose 7-phosphate + D-Glyceraldehyde 3-phosphate. Sedoheptulose 7-phosphate + D-Glyceraldehyde 3-phosphate <=> D-Erythrose 4-phosphate + D-Fructose 6-phosphate (R08575, EC 2.2.1.2). Catalysed by transaldolase: tal (CVOL_1349).
Step 10: From the product of step 8: Sedoheptulose 1,7-bisphosphate => Sedoheptulose 7-phosphate. Reaction R01845. No gene is listed for this step.
Step 11: Sedoheptulose 7-phosphate + D-Glyceraldehyde 3-phosphate <=> D-Ribose 5-phosphate + D-Xylulose 5-phosphate (R01641, EC 2.2.1.1). Catalysed by transketolase: tkt.
Step 12: D-Ribose 5-phosphate <=> D-Ribulose 5-phosphate (R01056, EC 5.3.1.6). Catalysed by ribose 5-phosphate isomerase B: rpiB (CVOL_0676).
Step 13: From the product of step 11: D-Xylulose 5-phosphate => D-Ribulose 5-phosphate. D-Ribulose 5-phosphate <=> D-Xylulose 5-phosphate (R01529, EC 5.1.3.1). Catalysed by ribulose-phosphate 3-epimerase: rpe (CVOL_1002).
Step 14: D-Ribulose 5-phosphate => D-Ribulose 1,5-bisphosphate. Reaction R01523. No gene is listed for this step.

## Further reactions
- Oxaloacetate => (S)-Malate. (S)-Malate + NAD+ <=> Oxaloacetate + NADH + H+ (R00342, EC 1.1.1.37). Catalysed by malate dehydrogenase: mdh (CVOL_0810).
- Oxaloacetate => Phosphoenolpyruvate. ATP + Oxaloacetate <=> ADP + Phosphoenolpyruvate + CO2 (R00341, EC 4.1.1.49). Catalysed by phosphoenolpyruvate carboxykinase (ATP): pckA (CVOL_1173).
- (S)-Malate <=> Pyruvate + CO2. (S)-Malate + NADP+ <=> Pyruvate + CO2 + NADPH + H+ (R00216, EC 1.1.1.40). Catalysed by malate dehydrogenase (oxaloacetate-decarboxylating)(NADP+): mez (CVOL_1271).
